Peptide metabolism in Faecalibacterium prausnitzii ERR2221188
Subsystem of AGORA2 Faecalibacterium prausnitzii ERR2221188, a genome-scale metabolic model of Faecalibacterium prausnitzii ERR2221188, version 2.01. It holds 18 reactions and 1 gene.

1. Hydrolysis of L-alanyl-L-aspartate, EC 3.4.11.23
   L-alanyl-L-aspartate + H2O <=> L-alanine + L-aspartate  (cytosol)
   Genes: ERR2221188.contigs.RAST.CDS.813

2. Hydrolysis of L-alanyl-L-glutamine, EC 3.4.11.23
   L-alanyl-L-glutamine + H2O <=> L-alanine + L-glutamine  (cytosol)
   Genes: ERR2221188.contigs.RAST.CDS.813

3. Hydrolysis of L-alanyl-L-glutamate, EC 3.4.11.23
   L-alanyl-L-glutamate + H2O <=> L-alanine + L-glutamate  (cytosol)
   Genes: ERR2221188.contigs.RAST.CDS.813

4. Hydrolysis of L-alanylglycine, EC 3.4.11.23
   L-alanylglycine + H2O <=> L-alanine + Glycine  (cytosol)
   Genes: ERR2221188.contigs.RAST.CDS.813

5. Hydrolysis of L-alanyl-L-histidine, EC 3.4.11.23
   L-alanyl-L-histidine + H2O <=> L-alanine + L-histidine  (cytosol)
   Genes: ERR2221188.contigs.RAST.CDS.813

6. Hydrolysis of L-alanyl-L-leucine, EC 3.4.11.23
   L-alanyl-L-leucine + H2O <=> L-alanine + L-leucine  (cytosol)
   Genes: ERR2221188.contigs.RAST.CDS.813

7. Hydrolysis of L-alanyl-L-threonine, EC 3.4.11.23
   L-alanyl-L-threonine + H2O <=> L-alanine + L-threonine  (cytosol)
   Genes: ERR2221188.contigs.RAST.CDS.813

8. Hydrolysis of L-methionyl-L-alanine, EC 3.4.11.23
   H2O + L-methionyl-L-alanine <=> L-alanine + L-methionine  (cytosol)
   Genes: ERR2221188.contigs.RAST.CDS.813

9. Hydrolysis of Glycyl-L-methionine, EC 3.4.11.23
   Glycyl-L-methionine + H2O <=> Glycine + L-methionine  (cytosol)
   Genes: ERR2221188.contigs.RAST.CDS.813

10. Hydrolysis of Glycyl-L-asparagine, EC 3.4.11.23
   Glycyl-L-asparagine + H2O <=> L-asparagine + Glycine  (cytosol)
   Genes: ERR2221188.contigs.RAST.CDS.813

11. Hydrolysis of Glycyl-L-aspartate, EC 3.4.11.23
   Glycyl-L-aspartate + H2O <=> L-aspartate + Glycine  (cytosol)
   Genes: ERR2221188.contigs.RAST.CDS.813

12. Hydrolysis of Glycyl-L-glutamine, EC 3.4.11.23
   Glycyl-L-glutamine + H2O <=> L-glutamine + Glycine  (cytosol)
   Genes: ERR2221188.contigs.RAST.CDS.813

13. Hydrolysis of Glycyl-L-glutamate, EC 3.4.11.23
   Glycyl-L-glutamate + H2O <=> L-glutamate + Glycine  (cytosol)
   Genes: ERR2221188.contigs.RAST.CDS.813

14. Hydrolysis of Glycylleucine, EC 3.4.11.2
   Glycylleucine + H2O <=> Glycine + L-leucine  (cytosol)
   Genes: ERR2221188.contigs.RAST.CDS.813

15. Hydrolysis of Glycylphenylalanine, EC 3.4.11.2
   Glycylphenylalanine + H2O <=> Glycine + L-phenylalanine  (cytosol)
   Genes: ERR2221188.contigs.RAST.CDS.813

16. Hydrolysis of Prolylglycine, EC 3.4.13.18
   Glycylproline + H2O <=> Glycine + L-proline  (cytosol)
   Genes: ERR2221188.contigs.RAST.CDS.813

17. Hydrolysis of Glycyl-L-tyrosine, EC 3.4.11.23
   Glycyl-L-tyrosine + H2O <=> Glycine + L-tyrosine  (cytosol)
   Genes: ERR2221188.contigs.RAST.CDS.813

18. Gly-Cys aminopeptidase
   Gly-Cys + H2O => L-cysteine + Glycine  (cytosol)
   Genes: ERR2221188.contigs.RAST.CDS.813